Steroid degradation - Gordonia abscondita MP11Mi
KEGG pathway gabs00984
Organism: Gordonia abscondita MP11Mi
The steps and any description are KEGG's general ones. This genome's genes are matched to them by orthology.
Only part of this genome's gene assignments is listed here.
Class: Metabolism > Xenobiotics biodegradation and metabolism

Reactions
3-[(3aS,4S,5R,7aS)-5-Hydroxy-7a-methyl-1-oxooctahydro-1H-inden-4-yl]-3-oxopropanoyl-CoA => Acetyl-CoA + (3aS,4S,5R,7aS)-5-Hydroxy-7a-methyl-1-oxooctahydro-1H-indene-4-carboxyl-CoA. 3-[(3aS,4S,5R,7aS)-5-Hydroxy-7a-methyl-1-oxooctahydro-1H-inden-4-yl]-3-oxopropanoyl-CoA + CoA <=> (3aS,4S,5R,7aS)-5-Hydroxy-7a-methyl-1-oxooctahydro-1H-indene-4-carboxyl-CoA + Acetyl-CoA (R13479, EC 2.3.1.16). Catalysed by acetyl-CoA acyltransferase: fadA5_2 (MP11Mi_08970).
9-Carboxy-6-methyl-3,7-dioxononanoyl-CoA => Acetyl-CoA + 7-Carboxy-4-methyl-5-oxoheptanoyl-CoA. 9-Carboxy-6-methyl-3,7-dioxononanoyl-CoA + CoA <=> 7-Carboxy-4-methyl-5-oxoheptanoyl-CoA + Acetyl-CoA (R13483, EC 2.3.1.16). Catalysed by acetyl-CoA acyltransferase: fadA5_2.
3,24-Dioxocholest-4-en-26-oyl-CoA => Propanoyl-CoA + 3-Oxochol-4-en-24-oyl-CoA. 3,24-Dioxocholest-4-en-26-oyl-CoA + CoA <=> 3-Oxochol-4-en-24-oyl-CoA + Propanoyl-CoA (R13467, EC 2.3.1.16). Catalysed by acetyl-CoA acyltransferase: fadA5_2.
3,22-Dioxochol-4-en-24-oyl-CoA => Acetyl-CoA + 3-Oxopregnene-20-carboxyl-CoA. 3,22-Dioxochol-4-en-24-oyl-CoA + CoA <=> 3-Oxopregnene-20-carboxyl-CoA + Acetyl-CoA (R13471, EC 2.3.1.16). Catalysed by acetyl-CoA acyltransferase: fadA5_2.
